Organism: Limosilactobacillus ingluviei. Proteins placed by automatic annotation (unreviewed entries).

Sub-pathway: D-glyceraldehyde 3-phosphate and glycerone phosphate from D-glucose
Step 2 of 4: glucose-6-phosphate isomerase (EC 5.3.1.9). Genes: pgi (IV41_GL000330, A0A0R2GVF0)
  alpha-D-glucose 6-phosphate = beta-D-fructose 6-phosphate [RHEA:11816]

Sub-pathway: D-glyceraldehyde 3-phosphate from glycerone phosphate
Step 1 of 1: triose-phosphate isomerase (EC 5.3.1.1). Genes: tpiA (IV41_GL001755, A0A0R2GW26), IV41_GL000935 (A0A0R2H1W7)
  D-glyceraldehyde 3-phosphate = dihydroxyacetone phosphate [RHEA:18585]

Sub-pathway: pyruvate from D-glyceraldehyde 3-phosphate
Step 2 of 5: phosphoglycerate kinase (EC 2.7.2.3). Genes: pgk (IV41_GL001756, A0A0R2H5G3)
  (2R)-3-phosphoglycerate + ATP = (2R)-3-phospho-glyceroyl phosphate + ADP [RHEA:14801]
Step 3 of 5: phosphoglycerate mutase (2,3-diphosphoglycerate-dependent) (EC 5.4.2.11); phosphoglycerate mutase (2,3-diphosphoglycerate-independent) (EC 5.4.2.12). Genes: gpmA (IV41_GL001474, A0A0R2GSF4), gpmA (IV41_GL001288, A0A0R2GWK8)
  (2R)-2-phosphoglycerate = (2R)-3-phosphoglycerate [RHEA:15901]
Step 4 of 5: phosphopyruvate hydratase (EC 4.2.1.11). Genes: eno (IV41_GL001750, A0A0R2H686)
  (2R)-2-phosphoglycerate = phosphoenolpyruvate + H2O [RHEA:10164]
Step 5 of 5: pyruvate kinase (EC 2.7.1.40). Genes: IV41_GL001414 (A0A0R2GX49)
  pyruvate + ATP = phosphoenolpyruvate + ADP + H(+) [RHEA:18157]

Pathway: glycolysis (carbohydrate degradation) in Limosilactobacillus ingluviei.
